Arginine and proline metabolism in Pyrobaculum neutrophilum (strain DSM 2338 / JCM 9278 / V24Sta)
Subsystem of Path2Models BMID000000141089, a genome-scale metabolic model of Pyrobaculum neutrophilum (strain DSM 2338 / JCM 9278 / V24Sta). It holds 27 reactions and 20 genes.
The model assigns no subsystems; reactions are grouped by the KEGG pathway of their KEGG reaction, so a group may be only a fragment of its pathway. Arrows are two-way because the pipeline did not curate directions.

1. 2-(Nomega-L-arginino)succinate arginine-lyase (fumarate-forming) (MNXR782_i), EC 4.3.2.1
   L-argininium(1+) + fumarate(2-) ⇌ (N(omega)-L-arginino)succinate(1-)  (intracellular)
   Genes: TNEU_RS09270

2. L-Citrulline:L-aspartate ligase (AMP-forming) (MNXR783_i), EC 6.3.4.5
   H(+) + diphosphate(3-) + AMP + (N(omega)-L-arginino)succinate(1-) ⇌ L-citrulline zwitterion + ATP + L-aspartate(1-)  (intracellular)
   Genes: TNEU_RS09275

3. Carbamoyl-phosphate:L-ornithine carbamoyltransferase (MNXR3940_i), EC 2.1.3.3
   H(+) + L-citrulline zwitterion + phosphate ⇌ L-ornithinium(1+) + carbamoyl phosphate(2-)  (intracellular)
   Genes: argF

4. L-ornithine ammonia-lyase (cyclizing; L-proline-forming) (MNXR3985_i), EC 4.3.1.12
   L-ornithinium(1+) ⇌ L-proline + NH4(+)  (intracellular)
   Genes: TNEU_RS05985

5. ATP:carbamate phosphotransferase (MNXR1064_i), EC 2.7.2.2
   2 H(+) + carbamoyl phosphate(2-) + ADP ⇌ CO(2) + NH4(+) + ATP  (intracellular)
   Genes: TNEU_RS03235

6. S-adenosyl-L-methionine carboxy-lyase [(5-deoxy-5-adenosyl)(3-aminopropyl)methylsulfonium-forming] (MNXR484_i), EC 4.1.1.50
   H(+) + S-adenosyl-L-methionine ⇌ CO(2) + S-adenosylmethioninaminium  (intracellular)
   Genes: speD or speD

7. S-adenosylmethioninamine:putrescine 3-aminopropyltransferase (MNXR4892_i), EC 2.5.1.16
   H(+) + spermidine(3+) + 5'-S-methyl-5'-thioadenosine ⇌ putrescine + S-adenosylmethioninaminium  (intracellular)
   Genes: TNEU_RS01195

8. S-adenosylmethioninamine:spermidine 3-aminopropyltransferase (MNXR4895_i), EC 2.5.1.16, 2.5.1.22
   H(+) + 5'-S-methyl-5'-thioadenosine + spermine(4+) ⇌ spermidine(3+) + S-adenosylmethioninaminium  (intracellular)
   Genes: TNEU_RS01195

9. Agmatine amidinohydrolase (MNXR558_i), EC 3.5.3.11
   H2O + agmatinium(2+) ⇌ urea + putrescine  (intracellular)
   Genes: TNEU_RS07235

10. Carbon-dioxide:ammonia ligase (ADP-forming,carbamate-phosphorylating) (MNXR6370_i), EC 6.3.4.16
   3 H(+) + carbamoyl phosphate(2-) + 2 ADP + phosphate ⇌ CO(2) + NH4(+) + H2O + 2 ATP  (intracellular)
   Genes: TNEU_RS03235

11. L-glutamate:NAD+ oxidoreductase (deaminating) (MNXR32818_i), EC 1.4.1.2, 1.4.1.3, 1.4.1.4
   H2O + NAD(+) + L-glutamate ⇌ H(+) + NADH(2-) + NH4(+) + 2-oxoglutarate  (intracellular)
   Genes: TNEU_RS06560 or TNEU_RS04060 or TNEU_RS07115 or TNEU_RS08740

12. L-Glutamate:NADP+ oxidoreductase (deaminating) (MNXR33333_i), EC 1.4.1.13, 1.4.1.2, 1.4.1.3, 1.4.1.4
   H2O + NADP(+) + L-glutamate ⇌ H(+) + NH4(+) + 2-oxoglutarate + NADPH  (intracellular)
   Genes: TNEU_RS06560 or TNEU_RS04060 or TNEU_RS07115 or TNEU_RS08740

13. N2-Acetyl-L-ornithine:2-oxoglutarate aminotransferase (MNXR30610_i), EC 2.6.1.11
   2-oxoglutarate + N(2)-acetyl-L-ornithine zwitterion ⇌ 2-acetamido-5-oxopentanoate + L-glutamate  (intracellular)
   Genes: TNEU_RS05860

14. N-acetyl-L-glutamate-5-semialdehyde:NADP+ 5-oxidoreductase (phosphrylating) (MNXR571_i), EC 1.2.1.38
   H(+) + N-acetyl-L-gamma-glutamyl phosphate(3-) + NADPH ⇌ 2-acetamido-5-oxopentanoate + NADP(+) + phosphate  (intracellular)
   Genes: argC

15. L-Proline:NADP+ 5-oxidoreductase (MNXR55820_i), EC 1.5.1.2
   2 H(+) + (S)-1-pyrroline-5-carboxylate + NADPH ⇌ L-proline + NADP(+)  (intracellular)
   Genes: TNEU_RS03920

16. trans-4-Hydroxy-L-proline:NADP+ 5-oxidoreductase (MNXR3012_i), EC 1.5.1.12, 1.5.1.2
   H(+) + H(+) + NADPH + 1-pyrroline-3-hydroxy-5-carboxylate ⇌ NADP(+) + trans-4-hydroxy-L-proline zwitterion  (intracellular)
   Genes: TNEU_RS03920

17. trans-4-Hydroxy-L-proline:NAD+ 5-oxidoreductase (MNXR3011_i), EC 1.5.1.12, 1.5.1.2
   H(+) + H(+) + NADH(2-) + 1-pyrroline-3-hydroxy-5-carboxylate ⇌ NAD(+) + trans-4-hydroxy-L-proline zwitterion  (intracellular)
   Genes: TNEU_RS03920

18. trans-4-Hydroxy-L-proline:(acceptor) oxidoreductase (MNXR59472_i), EC 1.5.-.-, 1.5.1.12, 1.5.99.8
   H(+) + FADH2 + 1-pyrroline-3-hydroxy-5-carboxylate ⇌ trans-4-hydroxy-L-proline zwitterion + FAD  (intracellular)
   Genes: TNEU_RS03920

19. L-Proline:NAD+ 5-oxidoreductase (MNXR4062_i), EC 1.5.1.2, 1.5.99.8
   H(+) + H(+) + NADH(2-) + (S)-1-pyrroline-5-carboxylate ⇌ L-proline + NAD(+)  (intracellular)
   Genes: TNEU_RS03920

20. L-proline:(acceptor) oxidoreductase (MNXR56693_i), EC 1.5.99.8
   H(+) + AH2 + (S)-1-pyrroline-5-carboxylate ⇌ L-proline + an oxidized electron acceptor  (intracellular)
   Genes: TNEU_RS03920

21. L-Glutamate:ammonia ligase (ADP-forming) (MNXR32767_i), EC 6.3.1.2
   H(+) + L-glutamine zwitterion + ADP + phosphate ⇌ NH4(+) + ATP + L-glutamate  (intracellular)
   Genes: TNEU_RS02270

22. L-erythro-4-hydroxyglutamate:2-oxoglutarate aminotransferase (MNXR59766_i), EC 2.6.1.1, 2.6.1.23
   2-oxoglutarate + 4-hydroxy-L-glutamate(1-) ⇌ L-glutamate + D-4-hydroxy-2-oxoglutarate  (intracellular)
   Genes: TNEU_RS04060 or TNEU_RS07115

23. D-Aspartate:2-oxoglutarate aminotransferase (MNXR59767_i), EC 2.6.1.21
   4-hydroxy-L-glutamate(1-) + oxaloacetate ⇌ D-4-hydroxy-2-oxoglutarate + D-aspartate(1-)  (intracellular)
   Genes: TNEU_RS04060 or TNEU_RS07115

24. L-Glutamine amidohydrolase (MNXR32746_i), EC 1.4.1.13, 1.4.7.1, 3.5.1.2, 3.5.1.38, 4.3.3.6, 6.3.5.4, 6.3.5.5
   H2O + L-glutamine zwitterion ⇌ NH4(+) + L-glutamate  (intracellular)
   Genes: TNEU_RS02270

25. ATP:N-acetyl-L-glutamate 5-phosphotransferase (MNXR382_i), EC 2.7.2.8
   ATP + N-acetyl-L-glutamate(2-) ⇌ N-acetyl-L-gamma-glutamyl phosphate(3-) + ADP  (intracellular)
   Genes: TNEU_RS09285

26. N-Methylimidazolidine-2,4-dione amidohydrolase (ATP-hydrolysing) (MNXR6117_i), EC 3.5.2.14
   2 H(+) + N-carbamoylsarcosinate + ADP + phosphate ⇌ N-methylhydantoin + 2 H2O + ATP  (intracellular)
   Genes: TNEU_RS02320 or TNEU_RS02325

27. Creatinine amidohydrolase (MNXR6028_i), EC 3.5.2.10
   creatinine + H2O ⇌ creatine zwitterion  (intracellular)
   Genes: TNEU_RS08820

Genes: TNEU_RS03235, TNEU_RS09275, TNEU_RS09270, TNEU_RS06560, TNEU_RS04060, TNEU_RS07115, TNEU_RS08740, TNEU_RS02270, TNEU_RS01195, speD, argF, TNEU_RS09285, argC, TNEU_RS05860, TNEU_RS03920, TNEU_RS02320, TNEU_RS02325, TNEU_RS07235, TNEU_RS05985, TNEU_RS08820